Ubiquinone and other terpenoid-quinone biosynthesis - Ziziphus jujuba (Chinese jujube)
KEGG pathway zju00130
Organism: Ziziphus jujuba (Chinese jujube) (Eukaryotes > Plants > Eudicots > Buckthorn family)
The steps and any description are KEGG's general ones. This genome's genes are matched to them by orthology.
Class: Metabolism > Metabolism of cofactors and vitamins

[Tocopherol/tocotorienol biosynthesis, homogentisate + phytyl/geranylgeranyl-PP => tocopherol/tocotorienol (module M00112, complete in this genome)]
1. Phytyl diphosphate + Homogentisate => 2-Methyl-6-phytylquinol. Phytyl diphosphate + Homogentisate <=> 2-Methyl-6-phytylquinol + Diphosphate + CO2 (R07500, EC 2.5.1.115). Catalysed by homogentisate phytyltransferase / homogentisate geranylgeranyltransferase: 107403648.
2. 2-Methyl-6-phytylquinol => 2,3-Dimethyl-5-phytylquinol. 2-Methyl-6-phytylquinol + S-Adenosyl-L-methionine <=> 2,3-Dimethyl-5-phytylquinol + S-Adenosyl-L-homocysteine (R07501, EC 2.1.1.295). Catalysed by MPBQ/MSBQ methyltransferase: 107413125, 107425921.
3. 2,3-Dimethyl-5-phytylquinol <=> gamma-Tocopherol (R07502, EC 5.5.1.24). Catalysed by tocopherol cyclase: 107407440.
4. gamma-Tocopherol => alpha-Tocopherol. S-Adenosyl-L-methionine + gamma-Tocopherol <=> S-Adenosyl-L-homocysteine + alpha-Tocopherol (R07236, EC 2.1.1.95). Catalysed by tocopherol O-methyltransferase: 107414726.
5. From the product of step 1: 2-Methyl-6-phytylquinol <=> delta-Tocopherol (R07503, EC 5.5.1.24). Catalysed by tocopherol cyclase: 107407440.
6. delta-Tocopherol => beta-Tocopherol. delta-Tocopherol + S-Adenosyl-L-methionine <=> beta-Tocopherol + S-Adenosyl-L-homocysteine (R07504, EC 2.1.1.95). Catalysed by tocopherol O-methyltransferase: 107414726.
7. From the substrate of step 1: Geranylgeranyl diphosphate + Homogentisate => 6-Geranylgeranyl-2-methylbenzene-1,4-diol. Geranylgeranyl diphosphate + Homogentisate <=> Diphosphate + 6-Geranylgeranyl-2-methylbenzene-1,4-diol + CO2 (R10708, EC 2.5.1.116). Catalysed by homogentisate phytyltransferase / homogentisate geranylgeranyltransferase: 107403648.
8. 6-Geranylgeranyl-2-methylbenzene-1,4-diol => 6-Geranylgeranyl-2,3-dimethylbenzene-1,4-diol. S-Adenosyl-L-methionine + 6-Geranylgeranyl-2-methylbenzene-1,4-diol <=> S-Adenosyl-L-homocysteine + 6-Geranylgeranyl-2,3-dimethylbenzene-1,4-diol (R10710, EC 2.1.1.295). Catalysed by MPBQ/MSBQ methyltransferase: 107413125, 107425921.
9. 6-Geranylgeranyl-2,3-dimethylbenzene-1,4-diol => gamma-Tocotrienol. gamma-Tocotrienol <=> 6-Geranylgeranyl-2,3-dimethylbenzene-1,4-diol (R10624, EC 5.5.1.24). Catalysed by tocopherol cyclase: 107407440.
10. gamma-Tocotrienol => alpha-Tocotrienol. S-Adenosyl-L-methionine + gamma-Tocotrienol <=> S-Adenosyl-L-homocysteine + alpha-Tocotrienol (R10491, EC 2.1.1.95). Catalysed by tocopherol O-methyltransferase: 107414726.
11. From the product of step 7: 6-Geranylgeranyl-2-methylbenzene-1,4-diol => delta-Tocotrienol. delta-Tocotrienol <=> 6-Geranylgeranyl-2-methylbenzene-1,4-diol (R10623, EC 5.5.1.24). Catalysed by tocopherol cyclase: 107407440.
12. delta-Tocotrienol => beta-Tocotrienol. S-Adenosyl-L-methionine + delta-Tocotrienol <=> S-Adenosyl-L-homocysteine + beta-Tocotrienol (R10492, EC 2.1.1.95). Catalysed by tocopherol O-methyltransferase: 107414726.

[Plastoquinone biosynthesis, homogentisate + solanesyl-PP => plastoquinol (module M00933, complete in this genome)]
1. Homogentisate + all-trans-Nonaprenyl diphosphate => 2-Methyl-6-solanyl-1,4-benzoquinol. Homogentisate + all-trans-Nonaprenyl diphosphate <=> 2-Methyl-6-solanyl-1,4-benzoquinol + Diphosphate + CO2 (R08782, EC 2.5.1.117). Catalysed by homogentisate solanesyltransferase: 107432279.
2. 2-Methyl-6-solanyl-1,4-benzoquinol => Plastoquinol-9. S-Adenosyl-L-methionine + 2-Methyl-6-solanyl-1,4-benzoquinol <=> S-Adenosyl-L-homocysteine + Plastoquinol-9 (R10709, EC 2.1.1.295). Catalysed by MPBQ/MSBQ methyltransferase: 107413125, 107425921.

[Phylloquinone biosynthesis, chorismate (+ phytyl-PP) => phylloquinol (module M00932, partly present)]
1. Chorismate <=> Isochorismate (R01717, EC 5.4.4.2). Catalysed by menaquinone-specific isochorismate synthase: 107415855; isochorismate synthase / 2-succinyl-5-enolpyruvyl-6-hydroxy-3-cyclohexene-1-carboxylate synthase / 2-succinyl-6-hydroxy-2,4-cyclohexadiene-1-carboxylate synthase / o-succinylbenzoate synthase: 107429107.
2. Isochorismate => 2-Succinyl-5-enolpyruvyl-6-hydroxy-3-cyclohexene-1-carboxylate. Isochorismate + 2-Oxoglutarate <=> 2-Succinyl-5-enolpyruvyl-6-hydroxy-3-cyclohexene-1-carboxylate + CO2 (R08165, EC 2.2.1.9). Catalysed by isochorismate synthase / 2-succinyl-5-enolpyruvyl-6-hydroxy-3-cyclohexene-1-carboxylate synthase / 2-succinyl-6-hydroxy-2,4-cyclohexadiene-1-carboxylate synthase / o-succinylbenzoate synthase: 107429107.
3. 2-Succinyl-5-enolpyruvyl-6-hydroxy-3-cyclohexene-1-carboxylate => (1R,6R)-6-Hydroxy-2-succinylcyclohexa-2,4-diene-1-carboxylate. 2-Succinyl-5-enolpyruvyl-6-hydroxy-3-cyclohexene-1-carboxylate <=> (1R,6R)-6-Hydroxy-2-succinylcyclohexa-2,4-diene-1-carboxylate + Pyruvate (R08166, EC 4.2.99.20). Catalysed by isochorismate synthase / 2-succinyl-5-enolpyruvyl-6-hydroxy-3-cyclohexene-1-carboxylate synthase / 2-succinyl-6-hydroxy-2,4-cyclohexadiene-1-carboxylate synthase / o-succinylbenzoate synthase: 107429107.
4. (1R,6R)-6-Hydroxy-2-succinylcyclohexa-2,4-diene-1-carboxylate => 2-Succinylbenzoate. 2-Succinylbenzoate + H2O <=> (1R,6R)-6-Hydroxy-2-succinylcyclohexa-2,4-diene-1-carboxylate (R04031, EC 4.2.1.113). Catalysed by isochorismate synthase / 2-succinyl-5-enolpyruvyl-6-hydroxy-3-cyclohexene-1-carboxylate synthase / 2-succinyl-6-hydroxy-2,4-cyclohexadiene-1-carboxylate synthase / o-succinylbenzoate synthase: 107429107.
5. 2-Succinylbenzoate => 2-Succinylbenzoyl-CoA. Reaction R04030. No gene is listed for this step.
6. 2-Succinylbenzoyl-CoA <=> 1,4-Dihydroxy-2-naphthoyl-CoA. 2-Succinylbenzoyl-CoA <=> 1,4-Dihydroxy-2-naphthoyl-CoA + H2O (R07263, EC 4.1.3.36). Catalysed by naphthoate synthase: 107428707.
7. 1,4-Dihydroxy-2-naphthoyl-CoA => 1,4-Dihydroxy-2-naphthoate. 1,4-Dihydroxy-2-naphthoyl-CoA + H2O <=> 1,4-Dihydroxy-2-naphthoate + CoA (R07262, EC 3.1.2.28). Catalysed by 1,4-dihydroxy-2-naphthoyl-CoA hydrolase: 107433311, 125419446.
8. 1,4-Dihydroxy-2-naphthoate => 2-Carboxy-1,4-naphthoquinone. Reaction R12254. No gene is listed for this step.
9. 2-Carboxy-1,4-naphthoquinone + Phytyl diphosphate => 2-Phytyl-1,4-naphthoquinone. Phytyl diphosphate + 2-Carboxy-1,4-naphthoquinone <=> 2-Phytyl-1,4-naphthoquinone + Diphosphate + CO2 (R12255, EC 2.5.1.130). Catalysed by 2-carboxy-1,4-naphthoquinone phytyltransferase: 107428571.
10. 2-Phytyl-1,4-naphthoquinone => Demethylphylloquinol. 2-Phytyl-1,4-naphthoquinone + NADPH + H+ <=> Demethylphylloquinol + NADP+ (R11061, EC 1.6.5.12). Catalysed by demethylphylloquinone reductase: 107425337.
11. Demethylphylloquinol => Phylloquinol. Demethylphylloquinol + S-Adenosyl-L-methionine <=> Phylloquinol + S-Adenosyl-L-homocysteine (R04994, EC 2.1.1.329). Catalysed by demethylphylloquinol methyltransferase: 107428577, 125420330.

[Ubiquinone biosynthesis, eukaryotes, 4-hydroxybenzoate + polyprenyl-PP => ubiquinone (module M00128, partly present)]
1. 4-Hydroxybenzoate + all-trans-Polyprenyl diphosphate => 4-Hydroxy-3-polyprenylbenzoate. all-trans-Polyprenyl diphosphate + 4-Hydroxybenzoate <=> 4-Hydroxy-3-polyprenylbenzoate + Diphosphate (R05000, EC 2.5.1.39). Catalysed by 4-hydroxybenzoate polyprenyltransferase: 107430388.
2. 4-Hydroxy-3-polyprenylbenzoate => 3,4-Dihydroxy-5-polyprenylbenzoate. 4-Hydroxy-3-polyprenylbenzoate + 2 Reduced [2Fe-2S] ferredoxin + Oxygen + 2 H+ <=> 3,4-Dihydroxy-5-polyprenylbenzoate + 2 Oxidized [2Fe-2S] ferredoxin + H2O (R08770, EC 1.14.15.45). Catalysed by 4-hydroxy-3-polyprenylbenzoate 5-hydroxylase / 2-methoxy-6-polyprenylphenol 4-hydroxylase: 107430222.
3. 3,4-Dihydroxy-5-polyprenylbenzoate => 3-Methoxy-4-hydroxy-5-polyprenylbenzoate. 3,4-Dihydroxy-5-polyprenylbenzoate + S-Adenosyl-L-methionine <=> 3-Methoxy-4-hydroxy-5-polyprenylbenzoate + S-Adenosyl-L-homocysteine (R08771, EC 2.1.1.114). Catalysed by polyprenyldihydroxybenzoate methyltransferase / 3-demethylubiquinol 3-O-methyltransferase: 107416376.
4. 3-Methoxy-4-hydroxy-5-polyprenylbenzoate => 2-Polyprenyl-6-methoxyphenol. 3-Methoxy-4-hydroxy-5-polyprenylbenzoate <=> 2-Polyprenyl-6-methoxyphenol + CO2 (R08772, EC 4.1.1.130). Catalysed by 4-hydroxy-3-methoxy-5-polyprenylbenzoate decarboxylase: 107429049.
5. 2-Polyprenyl-6-methoxyphenol => 2-Methoxy-6-all-trans-polyprenyl-1,4-benzoquinol. 2-Polyprenyl-6-methoxyphenol + 2 Reduced [2Fe-2S] ferredoxin + Oxygen + 2 H+ <=> 2-Methoxy-6-all-trans-polyprenyl-1,4-benzoquinol + 2 Oxidized [2Fe-2S] ferredoxin + H2O (R13426, EC 1.14.15.46). Catalysed by 4-hydroxy-3-polyprenylbenzoate 5-hydroxylase / 2-methoxy-6-polyprenylphenol 4-hydroxylase: 107430222.
6. 2-Methoxy-6-all-trans-polyprenyl-1,4-benzoquinol => 5-Methoxy-2-methyl-3-(all-trans-polyprenyl)benzene-1,4-diol. S-Adenosyl-L-methionine + 2-Methoxy-6-all-trans-polyprenyl-1,4-benzoquinol <=> S-Adenosyl-L-homocysteine + 5-Methoxy-2-methyl-3-(all-trans-polyprenyl)benzene-1,4-diol (R09737, EC 2.1.1.201). Catalysed by 2-methoxy-6-polyprenyl-1,4-benzoquinol methylase: 107421192.
7. 5-Methoxy-2-methyl-3-(all-trans-polyprenyl)benzene-1,4-diol <=> 2-Polyprenyl-3-methyl-6-methoxy-1,4-benzoquinone. Reaction R13456. No gene is listed for this step.
8. 2-Polyprenyl-3-methyl-6-methoxy-1,4-benzoquinone => 2-Polyprenyl-3-methyl-5-hydroxy-6-methoxy-1,4-benzoquinone. Reaction R13408. No gene is listed for this step.
9. 2-Polyprenyl-3-methyl-5-hydroxy-6-methoxy-1,4-benzoquinone <=> Ubiquinone. 2-Polyprenyl-3-methyl-5-hydroxy-6-methoxy-1,4-benzoquinone + S-Adenosyl-L-methionine <=> Ubiquinone + S-Adenosyl-L-homocysteine (R08781, EC 2.1.1.64). Catalysed by polyprenyldihydroxybenzoate methyltransferase / 3-demethylubiquinol 3-O-methyltransferase: 107416376.

[Further reactions]
- Phylloquinone => Phylloquinol. Phylloquinone + NADH + H+ <=> Phylloquinol + NAD+ (R03816, EC 1.6.5.2). Catalysed by NAD(P)H dehydrogenase (quinone): 107404573, 107410777, 107421784, 107424822, 125420681.
- Menaquinone => Menaquinol. Menaquinone + H+ + NADH <=> Menaquinol + NAD+ (R02964, EC 1.6.5.2). Catalysed by NAD(P)H dehydrogenase (quinone): 107404573, 107410777, 107421784, 107424822, 125420681.
- L-Tyrosine => 3-(4-Hydroxyphenyl)pyruvate. L-Tyrosine + 2-Oxoglutarate <=> 3-(4-Hydroxyphenyl)pyruvate + L-Glutamate (R00734, EC 2.6.1.5). Catalysed by tyrosine aminotransferase: 107417315, 107417411, 107417412, 107432580.
- 3-(4-Hydroxyphenyl)pyruvate => Homogentisate. 3-(4-Hydroxyphenyl)pyruvate + Oxygen <=> Homogentisate + CO2 (R02521, EC 1.13.11.27). Catalysed by 4-hydroxyphenylpyruvate dioxygenase: 107416589.
- 4-Coumarate => p-Coumaroyl-CoA. ATP + 4-Coumarate + CoA <=> AMP + Diphosphate + p-Coumaroyl-CoA (R01616, EC 6.2.1.12). Catalysed by 4-coumarate--CoA ligase: 107411478, 107413992, 107414888, 107415125, 107415155, 107418201, 107428172, 107428304, 107434556.
- 2-Hexaprenyl-3-methyl-5-hydroxy-6-methoxy-1,4-benzoquinone => Ubiquinone. 2-Hexaprenyl-3-methyl-5-hydroxy-6-methoxy-1,4-benzoquinone + S-Adenosyl-L-methionine <=> Ubiquinone-6 + S-Adenosyl-L-homocysteine (R02175, EC 2.1.1.64). Catalysed by polyprenyldihydroxybenzoate methyltransferase / 3-demethylubiquinol 3-O-methyltransferase: 107416376.
- trans-Cinnamate => 4-Coumarate. trans-Cinnamate + [Reduced NADPH---hemoprotein reductase] + Oxygen <=> 4-Coumarate + [Oxidized NADPH---hemoprotein reductase] + H2O (R02253, EC 1.14.14.91). Catalysed by trans-cinnamate 4-monooxygenase: 107406287, 107411586, 107417662.
- S-Adenosyl-L-methionine + 3-Demethylubiquinone-9 <=> S-Adenosyl-L-homocysteine + Ubiquinone-9 (R07235, EC 2.1.1.64). Catalysed by polyprenyldihydroxybenzoate methyltransferase / 3-demethylubiquinol 3-O-methyltransferase: 107416376.
- 2-Polyprenyl-6-methoxyphenol + Oxygen <=> 2-Polyprenyl-6-methoxy-1,4-benzoquinone + H2O (R08773, EC 1.14.13.-). Catalysed by 4-hydroxy-3-polyprenylbenzoate 5-hydroxylase / 2-methoxy-6-polyprenylphenol 4-hydroxylase: 107430222.
- 2-Polyprenyl-6-methoxy-1,4-benzoquinone + S-Adenosyl-L-methionine <=> 2-Polyprenyl-3-methyl-6-methoxy-1,4-benzoquinone + S-Adenosyl-L-homocysteine (R08774). Catalysed by 2-methoxy-6-polyprenyl-1,4-benzoquinol methylase: 107421192.

[Modules complete in this genome]
- Tocopherol/tocotorienol biosynthesis, homogentisate + phytyl/geranylgeranyl-PP => tocopherol/tocotorienol (M00112)
- Plastoquinone biosynthesis, homogentisate + solanesyl-PP => plastoquinol (M00933)
